Organism: Punica granatum
Source: MapMan bin assignment (PLAZA 5.0)

Genes assigned to this bin (1):
- PGR142G3562

MapMan bin: RNA processing > pre-mRNA splicing > U1/U2/U4/U5-associated Sm accessory ribonucleoprotein complex > component Sm-B
Identifier: 16.2.2.1
Parent bin: RNA processing > pre-mRNA splicing > U1/U2/U4/U5-associated Sm accessory ribonucleoprotein complex
